NAD Metabolism in Halobacteroides halobius DSM 5150
Subsystem of EMBL GEMs Halobacteroides halobius DSM 5150, a genome-scale metabolic model of Halobacteroides halobius DSM 5150. It holds 5 reactions and 5 genes.
The model file names no subsystems; reactions are grouped by the subsystem or pathway that their identifiers have in BiGG, VMH, KEGG or MetaCyc, so a group may be only a fragment of its pathway.

1. Nicotinate-mononucleotide adenylyltransferase, EC 6.3.5.1
   ATP + Deamino-NAD+ + L-Glutamine + H2O => AMP + L-Glutamate + H+ + NAD+ + Diphosphate  (cytosol)
   Genes: WP_015328129.1

2. Nicotinamide ribonucleotide phosphohydrolase, EC 3.1.3.5
   H2O + NMN => Phosphate + N Ribosylnicotinamide C11H15N2O5  (cytosol)
   Genes: WP_015326444.1 or WP_015326802.1

3. Purine nucleoside phosphorylase, EC 2.4.2.1
   Phosphate + N Ribosylnicotinamide C11H15N2O5 <=> H+ + Nicotinamide + Alpha-D-Ribose 1-phosphate  (cytosol)
   Genes: WP_015326282.1 or WP_015326884.1

4. Nicotinate D-ribonucleotide synthase (ATP), EC 2.7.1.173
   ATP + Nicotinate D-ribonucleoside => ADP + H+ + Nicotinate D-ribonucleotide  (cytosol)

5. 5'-nucleotidase, EC 3.1.3.5
   H2O + Nicotinate D-ribonucleotide => Phosphate + Nicotinate D-ribonucleoside  (cytosol)
   Genes: WP_015326444.1 or WP_015326802.1

Genes: WP_015328129.1, WP_015326444.1, WP_015326802.1, WP_015326282.1, WP_015326884.1